L-leucine biosynthesis in Serpula lacrymans var. lacrymans S7.3

Class: Amino-acid biosynthesis. Proteins placed by automatic annotation (unreviewed entries).

Sub-pathway: L-leucine from 3-methyl-2-oxobutanoate
Step 2 of 4: 3-isopropylmalate dehydratase (EC 4.2.1.33). Genes: SERLA73DRAFT_85640 (F8PNP2)
  (2R,3S)-3-isopropylmalate = (2S)-2-isopropylmalate [RHEA:32287]
Step 3 of 4: 3-isopropylmalate dehydrogenase (EC 1.1.1.85). Genes: SERLA73DRAFT_177766 (F8PPH6)
  (2R,3S)-3-isopropylmalate + NAD(+) = 4-methyl-2-oxopentanoate + CO2 + NADH [RHEA:32271]
